A KEGG organism pathway
Organism: Azospira restricta (Prokaryotes > Bacteria > Betaproteobacteria > Azospira)
Genes are placed on KEGG's reference pathway by orthology. The organism may not use every step.

[Reaction sequence 1 (genes listed for only part of it)]
(1) Pyruvate => (R)-2-Methylmalate. Reaction R07399. No gene is listed for this step.
(2) (R)-2-Methylmalate <=> 2-Methylmaleate. (R)-2-Methylmalate <=> 2-Methylmaleate + H2O (R03896, EC 4.2.1.35). Catalysed by 3-isopropylmalate/(R)-2-methylmalate dehydratase large subunit: leuC (IWH25_16815); 3-isopropylmalate/(R)-2-methylmalate dehydratase small subunit: leuD (IWH25_16805).
(3) 2-Methylmaleate <=> D-erythro-3-Methylmalate. 2-Methylmaleate + H2O <=> D-erythro-3-Methylmalate (R03898, EC 4.2.1.35). Catalysed by 3-isopropylmalate/(R)-2-methylmalate dehydratase large subunit: leuC; 3-isopropylmalate/(R)-2-methylmalate dehydratase small subunit: leuD.
(4) D-erythro-3-Methylmalate <=> 2-Oxobutanoate. 2-Oxobutanoate + CO2 + NADH + H+ <=> D-erythro-3-Methylmalate + NAD+ (R00994, EC 1.1.1.85). Catalysed by 3-isopropylmalate dehydrogenase: leuB (IWH25_16800).

[Further reactions]
Pyruvate => (S)-2-Acetolactate. (S)-2-Acetolactate + CO2 <=> 2 Pyruvate (R00226, EC 2.2.1.6). Catalysed by acetolactate synthase I/II/III large subunit: IWH25_05290, ilvB (IWH25_16860), ilvB (IWH25_17220); acetolactate synthase I/III small subunit: ilvN (IWH25_16855), ilvN (IWH25_17215).
Itaconate <=> Itaconyl-CoA. ATP + Itaconate + CoA <=> ADP + Orthophosphate + Itaconyl-CoA (R02404, EC 6.2.1.5). Catalysed by succinyl-CoA synthetase alpha subunit: sucD (IWH25_18130); succinyl-CoA synthetase beta subunit: sucC (IWH25_18135).
Itaconyl-CoA <=> Itaconate. Succinyl-CoA + Itaconate <=> Succinate + Itaconyl-CoA (R02407, EC 2.8.3.-). Catalysed by itaconate CoA-transferase: IWH25_16375.
(S)-2-Methylmalate <=> (3S)-Citramalyl-CoA. Succinyl-CoA + (S)-2-Methylmalate <=> Succinate + (3S)-Citramalyl-CoA (R03154, EC 2.8.3.22). Catalysed by itaconate CoA-transferase: IWH25_16375.

This pathway is C5-Branched dibasic acid metabolism - Azospira restricta.
KEGG pathway ares00660
Class: Metabolism > Carbohydrate metabolism
